# Glycosaminoglycan biosynthesis - heparan sulfate / heparin - Temnothorax nylanderi
KEGG pathway tny00534
Organism: Temnothorax nylanderi (Eukaryotes > Animals > Insects > Hymenoptera)
Projected from a reference pathway through KEGG orthologs, so not all of it need apply to this organism.
Only part of this genome's gene assignments is listed here.
Class: Metabolism > Glycan biosynthesis and metabolism

Reactions:
* (Xyl)1 (Ser)1 => (Gal)1 (Xyl)1 (Ser)1. UDP-D-galactose + G00154 <=> UDP + G00155 (R05926, EC 2.4.1.133). Catalysed by xylosylprotein 4-beta-galactosyltransferase: Beta4galt7 (139779886).
* (Gal)2 (GlcA)1 (GlcNAc)1 (Xyl)1 (Ser)1 => (Gal)2 (GlcA)2 (GlcNAc)1 (Xyl)1 (Ser)1. UDP-D-glucuronate + G00162 <=> UDP + G00163 (R05935, EC 2.4.1.225). Catalysed by glucuronyl/N-acetylglucosaminyl transferase EXT1: Ttv (139772097); glucuronyl/N-acetylglucosaminyl transferase EXT2: Sotv (139777855).
* G00164 + UDP-D-glucuronate <=> G00165 + UDP (R10138, EC 2.4.1.225). Catalysed by glucuronyl/N-acetylglucosaminyl transferase EXT1: Ttv; glucuronyl/N-acetylglucosaminyl transferase EXT2: Sotv.
* G00165 + UDP-N-acetyl-D-glucosamine <=> G13062 + UDP (R10139, EC 2.4.1.224). Catalysed by glucuronyl/N-acetylglucosaminyl transferase EXT1: Ttv; glucuronyl/N-acetylglucosaminyl transferase EXT2: Sotv.

Other genes on the map:
* Hsepi (139770794): heparosan-N-sulfate-glucuronate 5-epimerase [K01793; EC 5.1.3.17]
* Hs3st-b (139775766): [heparan sulfate]-glucosamine 3-sulfotransferase 3 [K07809; EC 2.8.2.30]

Modules complete in this genome:
* Glycosaminoglycan biosynthesis, heparan sulfate backbone (M00059)
